# hypermethioninemia pathway

Organism: Rattus rattus
Source: Rat Genome Database Pathway Ontology annotations
Evidence codes: ISO sequence orthology

A condition resulting from alterations in the methionine cycle/metabolism.

Genes annotated directly: ISO from SMPDB (17):
- Ahcy (adenosylhomocysteinase)
- Amd1 (adenosylmethionine decarboxylase 1)
- Bhmt (betaine--homocysteine S-methyltransferase)
- Cbs (cystathionine beta-synthase)
- Chdh (choline dehydrogenase)
- Cth (cystathionine gamma-lyase)
- Dnmt1 (DNA methyltransferase 1)
- Il4i1 (interleukin 4 induced 1)
- Mars1 (methionyl-tRNA synthetase 1)
- Mat2b (methionine adenosyltransferase 2 non-catalytic beta subunit)
- Msrb2 (methionine sulfoxide reductase B2)
- Msrb3 (methionine sulfoxide reductase B3)
- Mtap (methylthioadenosine phosphorylase)
- Mtfmt (mitochondrial methionyl-tRNA formyltransferase)
- Mthfr (methylenetetrahydrofolate reductase)
- Mtr (5-methyltetrahydrofolate-homocysteine methyltransferase)
- Srm (spermidine synthase)

Identifier: PW:0002471
Synonyms: hypermethioninemia disease pathway
Parent terms: is a inborn error of amino acid metabolism pathway
